L-phenylalanine biosynthesis in Rhizobium gallicum bv. gallicum R602sp

Class: Amino-acid biosynthesis. Proteins placed by automatic annotation (unreviewed entries).

Sub-pathway: phenylpyruvate from prephenate
Step 1 of 1: prephenate dehydratase (EC 4.2.1.51). Genes: RGR602_CH00122 (A0A0B4WZ24)
  prephenate + H(+) = 3-phenylpyruvate + CO2 + H2O [RHEA:21648]
